Pentose phosphate pathway in unclassified Ruminococcaceae (metagenomic species pangenome msp_0624)
Subsystem of Gut microbiome atlas model msp_0624, a genome-scale metabolic model of unclassified Ruminococcaceae (metagenomic species pangenome msp_0624). It holds 14 reactions.
The model file names no subsystems; reactions are grouped by the subsystem or pathway that their identifiers have in BiGG, VMH, KEGG or MetaCyc, so a group may be only a fragment of its pathway.

reaction | equation | compartment | EC | gene rule | PMID
ATP:D-ribose 5-phosphotransferase | ATP + D-Ribose → ADP + ribose-5-phosphate | cytosol | 2.7.1.15 | - | -
ATP:D-ribose-5-phosphate pyrophosphotransferase | ATP + ribose-5-phosphate → AMP + PRPP | cytosol | 2.7.6.1 | - | -
D-Ribose-5-phosphate ketol-isomerase | ribose-5-phosphate ⇌ D-Ribulose5-phosphate | cytosol | 5.3.1.6 | - | -
D-Ribulose-5-phosphate 3-epimerase | D-Ribulose5-phosphate ⇌ D-Xylulose5-phosphate | cytosol | 5.1.3.1 | - | -
D-Ribose 1,5-phosphomutase | Ribose 1-phosphate ⇌ ribose-5-phosphate | cytosol | 5.4.2.2, 5.4.2.7 | - | -
beta-D-Glucose:NAD+ 1-oxoreductase | NAD + beta-D-Glucose ⇌ NADH + H+ + Gluconolactone | cytosol | 1.1.1.47 | - | -
beta-D-Glucose:NADP+ 1-oxoreductase | NADP + beta-D-Glucose ⇌ NADPH + H+ + Gluconolactone | cytosol | 1.1.1.47 | - | -
ATP:2-dehydro-3-deoxy-D-gluconate 6-phosphotransferase | ATP + 2-keto-3-deoxygluconate → ADP + 2-Keto-3-deoxy-6-phosphogluconate | cytosol | 2.7.1.45 | - | -
2-Deoxy-D-ribose 1-phosphate 1,5-phosphomutase | deoxyribose-1-phosphate ⇌ deoxyribose-5-phosphate | cytosol | 5.4.2.7 | - | -
2-Deoxy-D-ribose-5-phosphate acetaldehyde-lyase | deoxyribose-5-phosphate ⇌ Acetaldehyde + Glyceraldehyde3-phosphate | cytosol | 4.1.2.4 | - | -
Sedoheptulose-7-phosphate:D-glyceraldehyde-3-phosphate | Glyceraldehyde3-phosphate + Sedoheptulose7-phosphate → ribose-5-phosphate + D-Xylulose5-phosphate | cytosol | 2.2.1.1 | - | -
Sedoheptulose-7-phosphate:D-glyceraldehyde-3-phosphate | Glyceraldehyde3-phosphate + Sedoheptulose7-phosphate ⇌ D-fructose-6-phosphate + D-Erythrose4-phosphate | cytosol | 2.2.1.2 | - | -
Deoxyribokinase | ADP + deoxyribose-5-phosphate ⇌ ATP + Thyminose | cytosol | 2.7.1.15 | - | -
glycerate kinase | ATP + Glycerate → ADP + 2-Phospho-D-glycerate | cytosol | 2.7.1.31 | - | -